A KEGG organism pathway
Organism: Loxodonta africana (African savanna elephant) (Eukaryotes > Animals > Mammals > Proboscidea)
Projected from a reference pathway through KEGG orthologs, so not all of it need apply to this organism.

[Reaction sequence 1]
1) sn-Glycerol 3-phosphate => 1-Acyl-sn-glycerol 3-phosphate. sn-Glycerol 3-phosphate + Acyl-CoA <=> 1-Acyl-sn-glycerol 3-phosphate + CoA (R00851, EC 2.3.1.15). Catalysed by glycerol-3-phosphate O-acyltransferase 1/2: GPAT2 (100657110), GPAM (100672030); glycerol-3-phosphate O-acyltransferase 3/4: GPAT4 (100670525), GPAT3 (100677288).
2) 1-Acyl-sn-glycerol 3-phosphate => Phosphatidate. Phosphatidate + CoA <=> 1-Acyl-sn-glycerol 3-phosphate + Acyl-CoA (R02241, EC 2.3.1.51). Catalysed by lysophosphatidate acyltransferase: AGPAT2 (100658640), AGPAT1 (100665752); lysocardiolipin and lysophospholipid acyltransferase: LCLAT1 (100655365); lysophospholipid acyltransferase 1/2: MBOAT1 (100656427), MBOAT2 (100662953); lysophosphatidic acid acyltransferase / lysophosphatidylinositol acyltransferase: AGPAT4 (100665156), AGPAT3 (100673033); lysophosphatidiate acyltransferase: AGPAT5 (100662763).
3) Phosphatidate => 1,2-Diacyl-sn-glycerol. Phosphatidate + H2O <=> 1,2-Diacyl-sn-glycerol + Orthophosphate (R02239, EC 3.1.3.4). Catalysed by phospholipid phosphatase: PLPP2 (100666604), PLPP1 (100668340), PLPP3 (100671563); phosphatidate phosphatase LPIN: LPIN3 (100655551), LPIN1 (100660001), LPIN2 (100661234); diacylglycerol diphosphate phosphatase / phosphatidate phosphatase: PLPP4 (100661957), PLPP5 (100674241).
4) 1,2-Diacyl-sn-glycerol => Triacylglycerol. Triacylglycerol + CoA <=> 1,2-Diacyl-sn-glycerol + Acyl-CoA (R02251, EC 2.3.1.20). Catalysed by diacylglycerol O-acyltransferase 2: DGAT2 (100657191).

[Reaction sequence 2]
1) Triacylglycerol => 1,2-Diacyl-sn-glycerol. Triacylglycerol + H2O <=> 1,2-Diacyl-sn-glycerol + Fatty acid (R02250, EC 3.1.1.3). Catalysed by bile salt-stimulated lipase: CEL (100666155); patatin-like phospholipase domain-containing protein 3: PNPLA3 (100674949); pancreatic triacylglycerol lipase: PNLIP (100669184); pancreatic lipase-related protein 1: PNLIPRP1 (100676696); pancreatic lipase-related protein 2: PNLIPRP2 (100668910); pancreatic lipase-related protein 3: PNLIPRP3 (100676978); gastric triacylglycerol lipase: LIPF (100658564); patatin-like phospholipase domain-containing protein 2: PNPLA2 (100657987); hepatic triacylglycerol lipase: LIPC (100658796); endothelial lipase: LIPG (100670124).
2) 1,2-Diacyl-sn-glycerol => 1-Acylglycerol. 1,2-Diacyl-sn-glycerol + H2O <=> 1-Acylglycerol + Fatty acid (R02687, EC 3.1.1.3). Catalysed by bile salt-stimulated lipase: CEL; patatin-like phospholipase domain-containing protein 3: PNPLA3; pancreatic triacylglycerol lipase: PNLIP; pancreatic lipase-related protein 1: PNLIPRP1; pancreatic lipase-related protein 2: PNLIPRP2; pancreatic lipase-related protein 3: PNLIPRP3; gastric triacylglycerol lipase: LIPF; patatin-like phospholipase domain-containing protein 2: PNPLA2; hepatic triacylglycerol lipase: LIPC; endothelial lipase: LIPG.
3) 1-Acylglycerol => Glycerol. 1-Acylglycerol + H2O <=> Glycerol + Fatty acid (R01351, EC 3.1.1.23). Catalysed by acylglycerol lipase: MGLL (100671842); abhydrolase domain-containing protein 16A: ABHD16A (100661214).

[Further reactions]
Glycerol => sn-Glycerol 3-phosphate. ATP + Glycerol <=> ADP + sn-Glycerol 3-phosphate (R00847, EC 2.7.1.30). Catalysed by glycerol kinase: GK (100656821), GK2 (100657738).
1-Acylglycerol => 1-Acyl-sn-glycerol 3-phosphate. ATP + 1-Acylglycerol <=> ADP + 1-Acyl-sn-glycerol 3-phosphate (R02757, EC 2.7.1.94). Catalysed by acylglycerol kinase: AGK (100663834).
1-Acylglycerol => 1,2-Diacyl-sn-glycerol. Acyl-CoA + 1-Acylglycerol <=> CoA + 1,2-Diacyl-sn-glycerol (R03755, EC 2.3.1.22). Catalysed by 2-acylglycerol O-acyltransferase 2: MOGAT2 (100657481); 2-acylglycerol O-acyltransferase 1: MOGAT1 (100668790); DGAT1/2-independent enzyme synthesizing storage lipids: TMEM68 (100654163).
1,2-Diacyl-sn-glycerol => Phosphatidate. ATP + 1,2-Diacyl-sn-glycerol <=> ADP + Phosphatidate (R02240, EC 2.7.1.107). Catalysed by diacylglycerol kinase (ATP): DGKG (100654038), DGKH (100658581), DGKD (100663449), DGKE (100665703), DGKA (100667177), DGKI (100668952), DGKQ (100676890), DGKZ (100677560).
Digalactosyl-diacylglycerol => 1,2-Diacyl-3-beta-D-galactosyl-sn-glycerol. Digalactosyl-diacylglycerol + H2O <=> 1,2-Diacyl-3-beta-D-galactosyl-sn-glycerol + D-Galactose (R04470, EC 3.2.1.22). Catalysed by alpha-galactosidase: GLA (100654939).
Triacylglycerol => Fatty acid + 1,2-Diacyl-sn-glycerol. Glycerol + Fatty acid <=> Triacylglycerol (R01350, EC 3.1.1.34). Catalysed by lipoprotein lipase: LPL (100667686).
1-Acylglycerol => 1,2-Diacyl-sn-glycerol. 2,3-Dehydroacyl-CoA + 1-Acylglycerol <=> CoA + 1,2-Diacyl-sn-glycerol (R03756, EC 2.3.1.22). Catalysed by 2-acylglycerol O-acyltransferase 2: MOGAT2; 2-acylglycerol O-acyltransferase 1: MOGAT1; DGAT1/2-independent enzyme synthesizing storage lipids: TMEM68.
Glycerone => Glycerone phosphate. ATP + Glycerone <=> ADP + Glycerone phosphate (R01011, EC 2.7.1.29). Catalysed by triose/dihydroxyacetone kinase / FAD-AMP lyase (cyclizing): TKFC (100655773).
Glycerol <=> D-Glyceraldehyde. Glycerol + NAD+ <=> D-Glyceraldehyde + NADH + H+ (R01036, EC 1.1.1.21). Catalysed by aldehyde reductase: 100673621, AKR1B1 (100676373).
D-Glyceraldehyde <=> D-Glycerate. D-Glyceraldehyde + NAD+ + H2O <=> D-Glycerate + NADH + H+ (R01752, EC 1.2.1.3). Catalysed by aldehyde dehydrogenase (NAD+): ALDH2 (100657192), ALDH16A1 (100657230), ALDH3A2 (100657295), ALDH1B1 (100674891); aldehyde dehydrogenase family 9 member A1: ALDH9A1 (100654610); aldehyde dehydrogenase family 7 member A1: ALDH7A1 (100656260).
D-Glycerate => 2-Phospho-D-glycerate. D-Glycerate + ATP <=> 2-Phospho-D-glycerate + ADP (R08572, EC 2.7.1.165). Catalysed by glycerate 2-kinase: GLYCTK (100661821).
Glycerol <=> D-Glyceraldehyde. Glycerol + NADP+ <=> D-Glyceraldehyde + NADPH + H+ (R01041, EC 1.1.1.2, 1.1.1.21). Catalysed by alcohol dehydrogenase (NADP+): 100674073, AKR1A1 (100674353); aldehyde reductase: 100673621, AKR1B1.

Name of this pathway: Glycerolipid metabolism - Loxodonta africana (African savanna elephant)
KEGG pathway lav00561
Class: Metabolism > Lipid metabolism

[Modules complete in this genome]
Acylglycerol degradation (M00098)
Triacylglycerol biosynthesis (M00089)
